Organism: Aegilops tauschii
Source: MapMan bin assignment (PLAZA 5.0)

Synthase (1):
AET3Gv20742800

Deacylase (1):
AET5Gv20712600

MapMan bin: Lipid metabolism > glycerolipid biosynthesis > cardiolipin
Identifier: 5.2.8
Parent bin: Lipid metabolism > glycerolipid biosynthesis
Child terms with annotated genes: Lipid metabolism > glycerolipid biosynthesis > cardiolipin > cardiolipin synthase (1); Lipid metabolism > glycerolipid biosynthesis > cardiolipin > cardiolipin deacylase (1)
